Lentinula edodes TMI1633 v1.0 (LedTMI1633_1)
============================================

Carbohydrate-active enzymes of this genome, by CAZy family (JGI protein ids).
Taxonomy ID: 5353
Lineage: cellular organisms; Eukaryota; Opisthokonta; Fungi; Dikarya; Basidiomycota; Agaricomycotina; Agaricomycetes; Agaricomycetidae; Agaricales; Marasmiineae; Omphalotaceae; Lentinula
PMID: 10
Glycoside Hydrolases (GH) in 259 proteins; GlycosylTransferases (GT) in 88 proteins; Polysaccharide Lyases (PL) in 12 proteins; Carbohydrate Esterases (CE) in 24 proteins; Auxiliary Activitys (AA) in 74 proteins; Carbohydrate-Binding Modules (CBM) in 52 proteins

GH1
  88229
  89625
  90400
GH2
  78851
  36897
  40745
  42055
GH3
  86727
  52827
  54662
  50406
  90823
  88787
  46364
  89300
  81550
  56490
  90994
GH5
  45475
  80092
  50832
  90259
  40458
  72609
  54364
  55866
  75845
  45555
  90389
  60201
  86929
  57414
  59218
  61245
  49952
  37829
GH7
  90449
GH7+CBM1
  74864
  76874
GH9
  44331
GH10
  52419
GH11
  14263
GH11+CBM1
  85891
GH12
  68355
  80211
  57217
  48572
GH13
  36042
  58602
  40895
  40533
  75031
  49698
  43435
GH13+CBM20
  57794
GH13+GH133
  52943
GH13+GT5
  73574
  80940
  79532
GH15
  86009
GH15+CBM20
  61511
  44096
  37391
  48680
GH16
  23142
  89340
  55751
  39817
  86697
  51260
  88324
  90325
  89408
  75774
  41616
  80263
  60338
  16860
  58434
  49723
  66304
  74795
  87926
  89720
  37025
  73596
  86713
  81263
  56955
  79409
  65743
  75415
  44953
  86038
GH17
  90352
  90016
  60076
  87389
  66843
GH18
  50771
  78355
  50760
  46780
  65260
  61459
  24715
  58230
  87110
  77605
  37549
  41576
GH18+CBM5
  88532
  73824
GH18+CBM5+CBM5
  42717
GH20
  56276
  73698
  56364
  53861
GH23
  71706
GH25
  47437
GH26
  70148
GH27
  80461
  48215
  49643
  89549
  39225
  48107
GH27+CBMnc
  72378
GH28
  81176
  81383
  85622
  88915
  59228
  45118
  67560
  43867
  56893
  72522
  42417
  72212
  66616
  89162
  43696
  90109
GH29
  46852
GH30
  64686
  51151
  44843
  58809
GH31
  36880
  54388
  77953
  42476
  54751
GH35
  74997
  52759
  88578
  47311
GH37
  90576
  50507
GH38
  85098
GH39
  56793
GH43
  79294
  52387
  79293
GH43+CBM35
  56693
  39953
GH43+CBM91
  57071
GH45
  49361
  35940
  66217
GH47
  88838
  56384
  36887
  73239
  40620
  51715
  73270
GH51
  41526
  81539
  45186
GH53
  45032
  87632
GH55
  72716
  72715
  72697
  59147
GH63
  88957
GH71
  57505
  74164
  75066
  58027
  50940
  41266
  70823
  85430
GH72+CBM43
  48410
GH74+CBM1
  73509
GH75
  47680
GH76
  72299
  54832
GH78
  79156
  88793
GH79
  43875
  79354
  44081
  43848
  89368
  45109
  48319
  39937
GH85
  75193
GH88
  49714
GH92
  46615
  55885
  38970
  75975
GH93
  75407
GH95
  51750
  48493
GH105
  76281
  77715
GH115
  81564
GH125
  90421
GH128
  37258
  55447
  56740
  43192
  42442
GH131+CBM1
  56013
GH135
  52361
GH152
  80522
  54706
  43436
  49983
GH154
  39191
GH195
  6924
  43343
GHnc
  62632
  52267
  79082
  57224
  53859
  55730
  90957
  85323
  52181
  44719
  73706
GT1
  49066
  76252
  50934
  36625
  35755
  89241
  45941
  72411
  51110
  76253
GT2
  74110
  89717
  76944
  14744
  49629
  80342
  72819
  65480
  87936
  87810
  86473
  87375
GT3
  43173
GT4
  90447
  84747
  56876
  73952
  72143
  35841
GT8
  77991
  59930
  85142
  79210
GT15
  85674
  42821
  85182
  79824
  36640
  87929
  89396
  91018
  85030
  77967
GT17
  72242
GT20
  54028
  44212
  39095
GT21
  90783
GT22
  46299
  44459
  80411
GT24
  82160
GT31
  54468
GT32
  72572
  11552
GT33
  73624
GT35
  58205
GT39
  90949
  39548
  48253
GT48
  72074
  84115
  80247
GT49
  37342
GT50
  85770
GT57
  41288
  44409
GT58
  55834
GT59
  89010
GT66
  75167
GT69
  58553
GT76
  89520
GT90
  90870
  81041
  91185
  90871
  58689
GTnc
  72180
  38422
  52800
  83274
  52801
  54727
  57313
  82392
PL1
  79393
  52875
  89715
PL4
  53268
PL7
  51662
  40885
PL14
  36940
  42377
  45492
PL35
  81504
PL38
  73470
PL42
  53934
CE1+CBM1
  37927
CE4
  68019
  73982
  88735
  74369
  88678
  53949
  59117
CE8
  48188
  53527
  82806
  59857
CE9
  81685
CE12
  44502
  87369
CE16
  48701
  56984
  54356
  47551
CEnc
  85942
  56666
  51602
  79024
AA1
  67038
  89210
  50724
  47254
  76558
  46152
  41054
  68991
  75857
  91465
  13083
  82688
  74587
  58928
  80628
AA2
  76577
  75957
  82063
  76578
  59848
  85468
AA3
  47300
  88065
  71918
  81202
  44817
  60213
  38420
  90246
  87958
  42354
  38918
  73196
  74779
  56113
  87553
  71937
  59383
  90973
  72448
  47306
  80574
  90468
  71928
  69010
  56382
  59012
AA5
  91193
  50356
  69411
  90244
  46274
  50726
AA6
  89545
  53838
AA7
  58128
AA8+AA3
  74130
AA9
  31875
  79930
  85012
  90661
  57434
  86283
  89926
  86657
  69893
AA9+CBM1
  56215
  48483
  69068
AA14
  78548
  66902
  48081
  76207
CBM1
  52624
  87904
CBM1+CE15
  73110
CBM1+GH10
  39840
CBM1+GH3
  41985
CBM1+GH5
  43673
  55799
  83650
  82603
CBM1+GH6
  78771
CBM12
  79650
CBM13
  51827
  46216
CBM18+GH16
  73271
CBM21
  47571
CBM48
  34106
CBM48+GH13
  54838
CBM50
  87430
  82015
CBM50+CBM50
  47018
  56162
  66108
  15269
CBM67
  14268
CBM67+CBM67
  77680
  66114
  7546
CBMnc
  74122
  74120
  74386